# Nutrient uptake > phosphorus assimilation > phosphate uptake

Organism: Triticum aestivum
Source: MapMan bin assignment (PLAZA 5.0)

Nutrient uptake > phosphorus assimilation > phosphate uptake > phosphate transporter (PHT1) (46):
- LOC101290626 (inorganic phosphate transporter 1-11)
- LOC123048332 (putative inorganic phosphate transporter 1-13)
- LOC123048334 (putative inorganic phosphate transporter 1-13)
- LOC123082779 (probable inorganic phosphate transporter 1-8)
- LOC123083152 (probable inorganic phosphate transporter 1-12)
- LOC123083154 (inorganic phosphate transporter 1-2-like)
- LOC123083164 (putative inorganic phosphate transporter 1-13)
- LOC123084292 (putative inorganic phosphate transporter 1-13)
- LOC123087787 (probable inorganic phosphate transporter 1-8)
- LOC123088160 (inorganic phosphate transporter 1-2)
- LOC123089372 (probable inorganic phosphate transporter 1-12)
- LOC123089373 (inorganic phosphate transporter 1-2)
- LOC123089375 (inorganic phosphate transporter 1-2)
- LOC123089376 (inorganic phosphate transporter 1-2)
- LOC123089455 (probable inorganic phosphate transporter 1-7)
- LOC123094196 (inorganic phosphate transporter 1-11)
- LOC123098919 (probable inorganic phosphate transporter 1-7)
- LOC123099335 (inorganic phosphate transporter 1-11)
- LOC123100425 (probable inorganic phosphate transporter 1-12)
- LOC123100426 (inorganic phosphate transporter 1-2)
- LOC123100430 (inorganic phosphate transporter 1-2)
- LOC123113866 (inorganic phosphate transporter 1-6)
- LOC123114139 (probable inorganic phosphate transporter 1-8)
- LOC123114140 (probable inorganic phosphate transporter 1-8)
- LOC123123375 (low affinity inorganic phosphate transporter 1)
- LOC123123629 (probable inorganic phosphate transporter 1-8)
- LOC123123630 (probable inorganic phosphate transporter 1-8)
- LOC123130685 (probable inorganic phosphate transporter 1-4)
- LOC123141543 (probable inorganic phosphate transporter 1-4)
- LOC123151303 (probable inorganic phosphate transporter 1-10)
- LOC123155025 (putative inorganic phosphate transporter 1-13)
- LOC123162973 (probable inorganic phosphate transporter 1-10)
- LOC123164069 (putative inorganic phosphate transporter 1-13)
- LOC123168746 (probable inorganic phosphate transporter 1-10)
- LOC123170711 (putative inorganic phosphate transporter 1-13)
- LOC123172654 (inorganic phosphate transporter 1-2)
- LOC123187129 (probable inorganic phosphate transporter 1-4)
- LOC542838 (probable inorganic phosphate transporter 1-8)
- LOC543397 (inorganic phosphate transporter 1-2)
- LOC606396 (probable inorganic phosphate transporter 1-8)
- TraesCS2A03G0089200
- TraesCS2B03G0123900
- TraesCS4A03G1025600
- TraesCS4A03G1031000
- TraesCS4A03G1032200
- TraesCS5A03G1183300

Nutrient uptake > phosphorus assimilation > phosphate uptake > phosphate transporter (PHO1) (12):
LOC123128918 LOC123131294 LOC123134963 LOC123134964 LOC123139519 LOC123146068 LOC123146070 LOC123146075 LOC123150724 LOC123157079 LOC123169336 TraesCS6D03G0841800

Nutrient uptake > phosphorus assimilation > phosphate uptake > phosphate transporter trafficking factor (PHF1) (10):
LOC123097235, LOC123105462, LOC123115135, LOC123123250, LOC123149006, LOC123149106, LOC123159372, LOC123161425, LOC123168031, LOC123168366

Identifier: 25.3.2
Parent bin: Nutrient uptake > phosphorus assimilation
Child terms with annotated genes: Nutrient uptake > phosphorus assimilation > phosphate uptake > phosphate transporter (PHT1) (46); Nutrient uptake > phosphorus assimilation > phosphate uptake > phosphate transporter (PHO1) (12); Nutrient uptake > phosphorus assimilation > phosphate uptake > phosphate transporter trafficking factor (PHF1) (10)
